L-arginine degradation via AST pathway in Pararobbsia alpina

Class: Amino-acid degradation. Proteins placed by automatic annotation (unreviewed entries).

Sub-pathway: L-glutamate and succinate from L-arginine
Step 2 of 5: N-succinylarginine dihydrolase (EC 3.5.3.23). Genes: astB (LMG28138_01968, A0A6S7B2M9)
  N(2)-succinyl-L-arginine + 2 H2O + 2 H(+) = N(2)-succinyl-L-ornithine + 2 NH4(+) + CO2 [RHEA:19533]
